Phospholipid biosynthesis in Salinivirga cyanobacteriivorans L21-Spi-D4

Genome GCF_001443605.1 (Bacteroidota); 5 of 8 orthologous groups present.

- PlsC, 1-acyl-sn-glycerol-3-phosphate acyltransferase (COG0204; EC 2.3.1.51): L21SP5_RS05445 (WP_057952273.1, 201 aa), L21SP5_RS08245 (WP_057952783.1, 256 aa), L21SP5_RS16055 (WP_157754680.1, 174 aa), L21SP5_RS17455 (WP_057954469.1, 820 aa), L21SP5_RS19365 (WP_057954789.1, 441 aa)
- CdsA, CDP-diglyceride synthetase (COG0575; EC 2.7.7.41): L21SP5_RS06410 (WP_057952454.1, 269 aa)
- Cls, Phosphatidylserine/phosphatidylglycerophosphate/cardiolipin synthase (COG1502; EC 2.7.8.8): L21SP5_RS01680 (WP_057951588.1, 491 aa), L21SP5_RS10920 (WP_057953275.1, 727 aa), L21SP5_RS13935 (WP_057953822.1, 175 aa), L21SP5_RS18580 (WP_057954654.1, 318 aa)
- Psd, Phosphatidylserine decarboxylase (COG0688; EC 4.1.1.65): L21SP5_RS06405 (WP_057952453.1, 225 aa)
- PgpB, Membrane-associated phospholipid phosphatase (COG0671; EC 3.1.3.27): L21SP5_RS08715 (WP_057952875.1, 190 aa), L21SP5_RS10770 (WP_057953247.1, 222 aa)
Not found in this genome: PlsB (COG2937), PgsA (COG0558), PgpA (COG1267)
